Organism: Rattus norvegicus (translated from human by orthology)

Regulation collected from pathway and interaction resources:
- Binding partners, no direction known: [this gene product] [HINT, Lit-BM-17; PMID 16582478, 19223579, 20061386, 24366945, 25409783]; Amfr [BioGRID, HINT, HPRD, IntAct, Lit-BM-17, SPIKE; PMID 28434917, 32333192, 16407162, 17353931, 18216283, 19223579, 19560420, 22119785, 23942235, 24366945, 24424410, 24496447, 25409783, 28884161, 11724934, 17310145, 17681147, 21636303, 23223569, 17145710]; Aup1 [BioGRID, HINT, HuRI, IntAct, SPIKE; PMID 21127063, 34879065, 17353931, 22119785, 32296183]; Ubc [BioGRID, HINT, Lit-BM-17; PMID 16214370, 21098018]

Target: A0A8I5YBM5
Identifier: A0A8I5YBM5